A KEGG organism pathway
Organism: Marinobacterium sediminicola (Prokaryotes > Bacteria > other Gammaproteobacteria > Marinobacterium)
Genes are placed on KEGG's reference pathway by orthology. The organism may not use every step.

Reaction sequence 1
(1) Malonyl-[acyl-carrier protein] => Malonyl-[acp] methyl ester. S-Adenosyl-L-methionine + Malonyl-[acyl-carrier protein] <=> S-Adenosyl-L-homocysteine + Malonyl-[acp] methyl ester (R09543, EC 2.1.1.197). Catalysed by malonyl-CoA O-methyltransferase: bioC (LN244_04120).
(2) Malonyl-[acp] methyl ester => 3-Ketoglutaryl-[acp] methyl ester. Malonyl-[acp] methyl ester + Malonyl-[acyl-carrier protein] <=> 3-Ketoglutaryl-[acp] methyl ester + CO2 + Acyl-carrier protein (R10115, EC 2.3.1.179, 2.3.1.41). Catalysed by 3-oxoacyl-[acyl-carrier-protein] synthase I: fabB (LN244_15095); 3-oxoacyl-[acyl-carrier-protein] synthase II: fabF (LN244_08220).
(3) 3-Ketoglutaryl-[acp] methyl ester => 3-Hydroxyglutaryl-[acp] methyl ester. 3-Ketoglutaryl-[acp] methyl ester + NADPH + H+ <=> 3-Hydroxyglutaryl-[acp] methyl ester + NADP+ (R10116, EC 1.1.1.100). Catalysed by 3-oxoacyl-[acyl-carrier protein] reductase: fabG (LN244_01175), fabG (LN244_08230), LN244_11525, LN244_13255.
(4) 3-Hydroxyglutaryl-[acp] methyl ester => Enoylglutaryl-[acp] methyl ester. 3-Hydroxyglutaryl-[acp] methyl ester <=> Enoylglutaryl-[acp] methyl ester + H2O (R10117, EC 4.2.1.59). Catalysed by 3-hydroxyacyl-[acyl-carrier-protein] dehydratase: fabZ (LN244_02405).
(5) Enoylglutaryl-[acp] methyl ester => Glutaryl-[acp] methyl ester. Enoylglutaryl-[acp] methyl ester + NADPH + H+ <=> Glutaryl-[acp] methyl ester + NADP+ (R10118, EC 1.3.1.10). Catalysed by enoyl-[acyl-carrier protein] reductase I: fabI (LN244_14455).
(6) Glutaryl-[acp] methyl ester => 3-Ketopimeloyl-[acp] methyl ester. Glutaryl-[acp] methyl ester + Malonyl-[acyl-carrier protein] <=> 3-Ketopimeloyl-[acp] methyl ester + CO2 + Acyl-carrier protein (R10119, EC 2.3.1.179, 2.3.1.41). Catalysed by 3-oxoacyl-[acyl-carrier-protein] synthase I: fabB; 3-oxoacyl-[acyl-carrier-protein] synthase II: fabF.
(7) 3-Ketopimeloyl-[acp] methyl ester => 3-Hydroxypimeloyl-[acp] methyl ester. 3-Ketopimeloyl-[acp] methyl ester + NADPH + H+ <=> 3-Hydroxypimeloyl-[acp] methyl ester + NADP+ (R10120, EC 1.1.1.100). Catalysed by 3-oxoacyl-[acyl-carrier protein] reductase: fabG, LN244_11525, LN244_13255.
(8) 3-Hydroxypimeloyl-[acp] methyl ester => Enoylpimeloyl-[acp] methyl ester. 3-Hydroxypimeloyl-[acp] methyl ester <=> Enoylpimeloyl-[acp] methyl ester + H2O (R10121, EC 4.2.1.59). Catalysed by 3-hydroxyacyl-[acyl-carrier-protein] dehydratase: fabZ.
(9) Enoylpimeloyl-[acp] methyl ester => Pimeloyl-[acyl-carrier protein] methyl ester. Enoylpimeloyl-[acp] methyl ester + NADPH + H+ <=> Pimeloyl-[acyl-carrier protein] methyl ester + NADP+ (R10122, EC 1.3.1.10). Catalysed by enoyl-[acyl-carrier protein] reductase I: fabI.
(10) Pimeloyl-[acyl-carrier protein] methyl ester => Pimeloyl-[acyl-carrier protein]. Pimeloyl-[acyl-carrier protein] methyl ester + H2O <=> Pimeloyl-[acyl-carrier protein] + Methanol (R09725, EC 3.1.1.85). Catalysed by pimeloyl-[acyl-carrier protein] methyl ester esterase: bioH (LN244_04115).

Reaction sequence 2
(1) Pimeloyl-[acyl-carrier protein] => 8-Amino-7-oxononanoate. Pimeloyl-[acyl-carrier protein] + L-Alanine <=> 8-Amino-7-oxononanoate + Acyl-carrier protein + CO2 (R10124, EC 2.3.1.47). Catalysed by 8-amino-7-oxononanoate synthase: bioF (LN244_04110).
(2) New starting compound: Pimeloyl-CoA => 8-Amino-7-oxononanoate. Pimeloyl-CoA + L-Alanine <=> 8-Amino-7-oxononanoate + CoA + CO2 (R03210, EC 2.3.1.47). Catalysed by 8-amino-7-oxononanoate synthase: bioF.
(3) 8-Amino-7-oxononanoate => 7,8-Diaminononanoate. S-Adenosyl-L-methionine + 8-Amino-7-oxononanoate <=> S-Adenosyl-4-methylthio-2-oxobutanoate + 7,8-Diaminononanoate (R03231, EC 2.6.1.62). Catalysed by adenosylmethionine---8-amino-7-oxononanoate aminotransferase: bioA (LN244_04050).
(4) 7,8-Diaminononanoate => Dethiobiotin. ATP + 7,8-Diaminononanoate + CO2 <=> ADP + Orthophosphate + Dethiobiotin (R03182, EC 6.3.3.3). Catalysed by dethiobiotin synthetase: bioD (LN244_04125).
(5) Dethiobiotin => Biotin. Dethiobiotin + Sulfur donor + 2 S-Adenosyl-L-methionine + 2 e- + 2 H+ <=> Biotin + 2 L-Methionine + 2 5'-Deoxyadenosine (R01078, EC 2.8.1.6). Catalysed by biotin synthase: bioB (LN244_04105).

Further reactions
8-Amino-7-(carboxyamino)nonanoate => Dethiobiotin. 8-Amino-7-(carboxyamino)nonanoate + ATP <=> Dethiobiotin + ADP + Orthophosphate (R12934, EC 6.3.3.3). Catalysed by dethiobiotin synthetase: bioD.
Biotin => Biotinyl-5'-AMP. ATP + Biotin <=> Diphosphate + Biotinyl-5'-AMP (R01074, EC 6.3.4.15). Catalysed by BirA family transcriptional regulator, biotin operon repressor / biotin---[acetyl-CoA-carboxylase] ligase: birA (LN244_15395).
Biotinyl-5'-AMP => Holo-[carboxylase]. Biotinyl-5'-AMP + Apo-[carboxylase] <=> AMP + Holo-[carboxylase] (R05145, EC 6.3.4.15). Catalysed by BirA family transcriptional regulator, biotin operon repressor / biotin---[acetyl-CoA-carboxylase] ligase: birA.

This pathway is Biotin metabolism - Marinobacterium sediminicola.
KEGG pathway msec00780
Class: Metabolism > Metabolism of cofactors and vitamins

Modules complete in this genome
Biotin biosynthesis, pimeloyl-ACP/CoA => biotin (M00123)
Pimeloyl-ACP biosynthesis, BioC-BioH pathway, malonyl-ACP => pimeloyl-ACP (M00572)
